EMBL GEMs Gordonia paraffinivorans NBRC 108238: Oxidative Phosphorylation
Organism: Gordonia paraffinivorans NBRC 108238
17 reactions and 29 genes.
The model file names no subsystems; reactions are grouped by the subsystem or pathway that their identifiers have in BiGG, VMH, KEGG or MetaCyc, so a group may be only a fragment of its pathway.

reaction | equation | compartment | EC | gene rule | PMID
Cytochrome oxidase bd (ubiquinol-8: 2 protons) | 2 H+ [cytosol] + 0.5 O2 [cytosol] + Ubiquinol-8 [cytosol] → H2O [cytosol] + Ubiquinone-8 [cytosol] + 2 H+ [extracellular space] | several | - | WP_006899016.1 and WP_006899017.1 and WP_006899018.1 and WP_006899019.1 | -
Formate dehydrogenase (quinone-8: 2 protons) | Formate [cytosol] + 3 H+ [cytosol] + Ubiquinone-8 [cytosol] → CO2 [cytosol] + Ubiquinol-8 [cytosol] + 2 H+ [extracellular space] | several | 1.2.2.1 | WP_006898445.1 | -
L-Lactate dehydrogenase (ubiquinone) | L-Lactate + Ubiquinone-8 → Pyruvate + Ubiquinol-8 | cytosol | 1.1.2.3 | E1P53_RS13650 | -
Pyruvate oxidase | H2O + Pyruvate + Ubiquinone-8 → Acetate + CO2 + Ubiquinol-8 | cytosol | - | WP_006900521.1 | -
L-Lactate dehydrogenase (menaquinone) | L-Lactate + Menaquinone 8 → Menaquinol 8 + Pyruvate | cytosol | 1.1.2.3 | E1P53_RS13650 | -
NADH dehydrogenase (menaquinone-8 & 0 protons) | H+ + Menaquinone 8 + Nicotinamide adenine dinucleotide - reduced → Menaquinol 8 + Nicotinamide adenine dinucleotide | cytosol | - | E1P53_RS02730 | -
NADH dehydrogenase (ubiquinone-8 ) | H+ + Nicotinamide adenine dinucleotide - reduced + Ubiquinone-8 → Nicotinamide adenine dinucleotide + Ubiquinol-8 | cytosol | - | E1P53_RS02730 | -
NADH dehydrogenase (demethylmenaquinone-8 & 0 protons) | 2-Demethylmenaquinone 8 + H+ + Nicotinamide adenine dinucleotide - reduced → 2-Demethylmenaquinol 8 + Nicotinamide adenine dinucleotide | cytosol | - | E1P53_RS02730 | -
NADPH Quinone Reductase (Ubiquinone-8) | H+ + Nicotinamide adenine dinucleotide phosphate - reduced + Ubiquinone-8 → Nicotinamide adenine dinucleotide phosphate + Ubiquinol-8 | cytosol | - | WP_006902267.1 or WP_083900288.1 | -
NADPH Quinone Reductase (Menaquinone-8) | H+ + Menaquinone 8 + Nicotinamide adenine dinucleotide phosphate - reduced → Menaquinol 8 + Nicotinamide adenine dinucleotide phosphate | cytosol | - | WP_083900288.1 | -
NADPH Quinone Reductase (2-Demethylmenaquinone-8) | 2-Demethylmenaquinone 8 + H+ + Nicotinamide adenine dinucleotide phosphate - reduced → 2-Demethylmenaquinol 8 + Nicotinamide adenine dinucleotide phosphate | cytosol | - | WP_083900288.1 | -
NAD transhydrogenase | Nicotinamide adenine dinucleotide + Nicotinamide adenine dinucleotide phosphate - reduced → Nicotinamide adenine dinucleotide - reduced + Nicotinamide adenine dinucleotide phosphate | cytosol | 1.6.1.3 | E1P53_RS13530 and WP_006901007.1 and E1P53_RS13535 | -
Nitrite Reductase (NADH) | 5 H+ + 3 Nicotinamide adenine dinucleotide - reduced + Nitrite → 2 H2O + 3 Nicotinamide adenine dinucleotide + Ammonium | cytosol | 1.7.1.4 | WP_006899738.1 and WP_006899795.1 and WP_040526565.1 | -
QRr | H+ + Nicotinamide adenine dinucleotide phosphate - reduced + Ubiquinone → Nicotinamide adenine dinucleotide phosphate + Ubiquinol | cytosol | - | WP_006900980.1 | -
Thioredoxin reductase (NADPH) | H+ + Nicotinamide adenine dinucleotide phosphate - reduced + Oxidized thioredoxin → Nicotinamide adenine dinucleotide phosphate + Reduced thioredoxin | cytosol | 1.8.1.9 | E1P53_RS00725 or trxB or trxA or WP_006902581.1 or WP_083900265.1 | -
CYO1a | 2 H+ [cytosol] + 2 Ferricytochrome c [cytosol] + Ubiquinol [cytosol] → 2 H+ [extracellular space] + 2 Ferrocytochrome c C42H53FeN8O6S2 [cytosol] + Ubiquinone [cytosol] | several | - | qcrC and WP_006900658.1 and qcrB | -
CYO1b | 0.5 O2 + 2 Ferrocytochrome c C42H53FeN8O6S2 → H2O + 2 Ferricytochrome c | cytosol | - | WP_006898589.1 and WP_006900656.1 and E1P53_RS04150 and WP_040526830.1 | -

Genes: qcrC, WP_006900658.1, qcrB, WP_006898589.1, WP_006900656.1, E1P53_RS04150, WP_040526830.1, WP_006899016.1, WP_006899017.1, WP_006899018.1, WP_006899019.1, WP_006898445.1, E1P53_RS13650, E1P53_RS02730, WP_006902267.1, WP_083900288.1, E1P53_RS13530, WP_006901007.1, E1P53_RS13535, WP_006899738.1, WP_006899795.1, WP_040526565.1, WP_006900521.1, WP_006900980.1, E1P53_RS00725, trxB, trxA, WP_006902581.1, WP_083900265.1